A KEGG organism pathway
Organism: Clostridium cf. saccharolyticum K10 (Prokaryotes > Bacteria > Clostridia > Lacrimispora)
Genes are placed on KEGG's reference pathway by orthology. The organism may not use every step.

## Interactions and regulation (reference wiring, genes placed by orthology)
- Orthophosphate is linked to the complex of CLS_19960 [pstB] + CLS_19930 [pstC] + CLS_19920 [pstS] (relation type not given).
- Teichoic acid is linked to the complex of CLS_36450 [tagH] + CLS_11650 [tagG] (relation type not given).
- Bacitracin is linked to the complex of CLS_29420 [bcrA] + CLS_29440 [bcrB] (relation type not given).
- Spermidine/Putrescine is linked to the complex of CLS_34300 [potA] + CLS_34290 [potB] + CLS_34280 [potD] (relation type not given).
- Fe3+ is linked to the complex of CLS_11480 [afuC]/CLS_16380 [afuC] + CLS_11490 [afuB]/CLS_16370 [afuB] + CLS_11500 [afuA]/CLS_16360 [afuA] (relation type not given).
- Molybdate is linked to the complex of CLS_11890 [modC] + CLS_11900 [modB] + CLS_11910 [modA] (relation type not given).
- L-Arginine/L-Lysine/L-Histidine is linked to the complex of CLS_09110 [artP]/CLS_31290 [artP] + CLS_09120 [artQ]/CLS_31300 [artQ] + CLS_31310 [artR] (relation type not given).
- S-Methyl-L-cysteine is linked to the complex of CLS_35450 [yxeN] + CLS_35440 [yxeM] (relation type not given).
- Maltose/Maltodextrin is linked to CLS_15410 [msmX]/CLS_27410 [msmX] (relation type not given).
- Betaine/Choline/L-Proline is linked to the complex of CLS_32840 [opuA] + CLS_32830 [opuC] (relation type not given).
- Galactose oligosaccharide/Cyclomaltodextrin/Maltodextrin is linked to CLS_15410 [msmX]/CLS_27410 [msmX] (relation type not given).
- L-Valine/L-Leucine/L-Isoleucine is linked to the complex of CLS_26560 [livF] + CLS_26570 [livG] + CLS_26580 [livM] + CLS_26590 [livH] + CLS_26610 [livK] (relation type not given).
- Melibiose/Raffinose/Isomaltotriose is linked to CLS_15410 [msmX]/CLS_27410 [msmX] (relation type not given).
- Lactose/L-Arabinose is linked to the complex of CLS_27460 [lacF] + CLS_27450 [lacE] (relation type not given).
- Mannitol/D-Sorbitol is linked to CLS_15410 [msmX]/CLS_27410 [msmX] (relation type not given).
- D-Methionine is linked to the complex of CLS_24230 [metN] + CLS_24240 [metI] + CLS_24250 [metQ] (relation type not given).
- Sucrose/Maltose/alpha,alpha-Trehalose is linked to CLS_15410 [msmX]/CLS_27410 [msmX] (relation type not given).
- Oligopeptide is linked to the complex of CLS_14670 [oppF]/CLS_16470 [oppF] + CLS_14660 [oppD]/CLS_16460 [oppD] + CLS_16450 [oppC] + CLS_16440 [oppB] + CLS_16480 [oppA]/CLS_16490 [oppA] (relation type not given).
- Glutathione is linked to the complex of CLS_03800 [gsiD] + CLS_03790 [gsiC] + CLS_03780 [gsiB] (relation type not given).
- Cellobiose is linked to CLS_15410 [msmX]/CLS_27410 [msmX] (relation type not given).
- alpha-1,5-L-Arabinobiose/alpha-1,5-L-Arabinotriose/alpha-1,5-L-Arabinotetraose is linked to CLS_15410 [msmX]/CLS_27410 [msmX] (relation type not given).
- Chitobiose is linked to CLS_15410 [msmX]/CLS_27410 [msmX] (relation type not given).
- D-Glucose/D-Mannose is linked to CLS_15410 [msmX]/CLS_27410 [msmX] (relation type not given).
- Adenosine/Inosine/Uridine is linked to the complex of CLS_27980 [bmpA] + CLS_27990 [nupC] + CLS_28010 [nupA] + CLS_28000 [nupB] (relation type not given).
- Zinc cation is linked to the complex of CLS_17520 [znuC] + CLS_17530 [znuB] + CLS_17510 [znuA] (relation type not given).
- Methyl beta-D-galactoside is linked to the complex of CLS_33230 [mglA] + CLS_33210 [mglC] + CLS_33240 [mglB] (relation type not given).
- AI-2/D-Ribose/D-Xylose is linked to the complex of CLS_19660 [rbsA]/CLS_19740 [rbsA] + CLS_19670 [rbsC] + CLS_19680 [rbsB]/CLS_21020 [rbsB] (relation type not given).
- D-Galactofuranose is linked to the complex of CLS_30440 [ytfQ] + CLS_30460 [ytfR] + CLS_30470 [ytfT] (relation type not given).
- Cobalt ion is linked to the complex of CLS_18040 [cbiQ] + CLS_18060 [cbiM] + CLS_18030 [cbiO] + CLS_18050 [cbiN] (relation type not given).
- Nickel is linked to the complex of CLS_18040 [cbiQ] + CLS_18060 [cbiM] + CLS_18030 [cbiO] (relation type not given).
- Biotin is linked to CLS_08510 [bioY]/CLS_35870 [bioY] (relation type not given).
- Biotin is linked to the complex of CLS_06350 [ecfT]/CLS_35240 [ecfT] + CLS_08510 [bioY]/CLS_35870 [bioY] (relation type not given).
- sn-Glycerol 3-phosphate is linked to the complex of CLS_34540 [ugpC] + CLS_00610 [ugpE]/CLS_34530 [ugpE] + CLS_00620 [ugpB]/CLS_34510 [ugpB] (relation type not given).
- myo-Inositol is linked to the complex of CLS_11330 [inositol transport system ATP-binding protein] + CLS_11340 [inositol transport system permease protein] + CLS_11350 [inositol transport system substrate-binding protein] (relation type not given).

## Genes
- CLS_11910: molybdenum ABC transporter, periplasmic molybdate-binding protein [K02020]
- CLS_11900: molybdate ABC transporter, permease protein [K02018]
- CLS_11890: ABC-type sulfate/molybdate transport systems, ATPase component [K02017; EC 7.3.2.5]
- CLS_11500: ABC-type Fe3+ transport system, periplasmic component [K02012]
- CLS_16360: ABC-type Fe3+ transport system, periplasmic component [K02012]
- CLS_11490: ABC-type Fe3+ transport system, permease component [K02011]
- CLS_16370: ABC-type Fe3+ transport system, permease component [K02011]
- CLS_11480: ABC-type spermidine/putrescine transport systems, ATPase components [K02010; EC 7.2.2.7]
- CLS_16380: ABC-type spermidine/putrescine transport systems, ATPase components [K02010; EC 7.2.2.7]
- CLS_34280: Spermidine/putrescine-binding periplasmic protein [K11069, K11070]
- CLS_34290: ABC-type spermidine/putrescine transport system, permease component I [K11071]
- CLS_34300: spermidine/putrescine ABC transporter ATP-binding subunit [K11072; EC 7.6.2.11]
- CLS_32830: Periplasmic glycine betaine/choline-binding (lipo)protein of an ABC-type transport system (osmoprotectant binding protein) [K05845, K05846]
- CLS_32840: glycine betaine/L-proline transport ATP binding subunit [K05847; EC 7.6.2.9]
- CLS_15410: ABC-type sugar transport systems, ATPase components [K10112; EC 7.5.2.-]
- CLS_27410: carbohydrate ABC transporter ATP-binding protein, CUT1 family (TC 3.A.1.1.-) [K10112; EC 7.5.2.-]
- CLS_27450: ABC-type sugar transport system, periplasmic component [K10188]
- CLS_27460: carbohydrate ABC transporter membrane protein 1, CUT1 family (TC 3.A.1.1.-) [K10189]
- CLS_27980: Uncharacterized ABC-type transport system, periplasmic component/surface lipoprotein [K07335]
- CLS_28000: ABC-type uncharacterized transport system, permease component [K23535]
- CLS_27990: Uncharacterized ABC-type transport system, permease component [K23536]
- CLS_28010: nucleoside ABC transporter ATP-binding protein [K23537]
- CLS_19680: monosaccharide ABC transporter substrate-binding protein, CUT2 family (TC 3.A.1.2.-) [K10439]
- CLS_21020: monosaccharide ABC transporter substrate-binding protein, CUT2 family (TC 3.A.1.2.-) [K10439]
- CLS_19670: monosaccharide ABC transporter membrane protein, CUT2 family (TC 3.A.1.2.-) [K10440]
- CLS_19660: monosaccharide ABC transporter ATP-binding protein, CUT2 family (TC 3.A.1.2.-) [K10441; EC 7.5.2.7]
- CLS_19740: monosaccharide ABC transporter ATP-binding protein, CUT2 family (TC 3.A.1.2.-) [K10441; EC 7.5.2.7]
- CLS_30440: monosaccharide ABC transporter substrate-binding protein, CUT2 family (TC 3.A.1.2.-) [K23508]
- CLS_30470: monosaccharide ABC transporter membrane protein, CUT2 family (TC 3.A.1.2.-) [K23509]
- CLS_30460: monosaccharide ABC transporter ATP-binding protein, CUT2 family (TC 3.A.1.2.-) [K10820; EC 7.5.2.9]
- CLS_33240: monosaccharide ABC transporter substrate-binding protein, CUT2 family (TC 3.A.1.2.-) [K10540]
- CLS_33210: monosaccharide ABC transporter membrane protein, CUT2 family (TC 3.A.1.2.-) [K10541]
- CLS_33230: ABC-type sugar transport system, ATPase component [K10542; EC 7.5.2.11]
- CLS_11350: ABC-type sugar transport system, periplasmic component [K17213]
- CLS_11340: Ribose/xylose/arabinose/galactoside ABC-type transport systems, permease components [K17214]
- CLS_11330: ABC-type sugar transport system, ATPase component [K17215]
- CLS_00620: ABC-type sugar transport system, periplasmic component [K05813]
- CLS_34510: carbohydrate ABC transporter substrate-binding protein, CUT1 family (TC 3.A.1.1.-) [K05813]
- CLS_00610: ABC-type sugar transport system, permease component [K05815]
- CLS_34530: carbohydrate ABC transporter membrane protein 2, CUT1 family (TC 3.A.1.1.-) [K05815]
- CLS_34540: carbohydrate ABC transporter ATP-binding protein, CUT1 family (TC 3.A.1.1.-) [K05816; EC 7.6.2.10]
- CLS_19920: phosphate ABC transporter substrate-binding protein, PhoT family (TC 3.A.1.7.1) [K02040]
- CLS_19930: phosphate ABC transporter membrane protein 1, PhoT family (TC 3.A.1.7.1) [K02037]
- CLS_19960: phosphate ABC transporter ATP-binding protein, PhoT family (TC 3.A.1.7.1) [K02036; EC 7.3.2.1]
- CLS_35440: amino acid ABC transporter substrate-binding protein, PAAT family (TC 3.A.1.3.-) [K16961]
- CLS_35450: amino acid ABC transporter membrane protein, PAAT family (TC 3.A.1.3.-) [K16962]
- CLS_09110: amino acid ABC transporter substrate-binding protein, PAAT family (TC 3.A.1.3.-) [K23059]
- CLS_31290: ABC-type amino acid transport/signal transduction systems, periplasmic component/domain [K23059]
- CLS_09120: amino acid ABC transporter membrane protein, PAAT family (TC 3.A.1.3.-) [K17077]
- CLS_31300: amine acid ABC transporter, permease protein, 3-TM region, His/Glu/Gln/Arg/opine family [K17077]
- CLS_31310: amino acid ABC transporter ATP-binding protein, PAAT family (TC 3.A.1.3.-) [K23060; EC 7.4.2.1]
- CLS_26610: amino acid/amide ABC transporter substrate-binding protein, HAAT family (TC 3.A.1.4.-) [K01999]
- CLS_26590: amino acid/amide ABC transporter membrane protein 1, HAAT family (TC 3.A.1.4.-) [K01997]
- CLS_26580: amino acid/amide ABC transporter membrane protein 2, HAAT family (TC 3.A.1.4.-) [K01998]
- CLS_26570: amino acid/amide ABC transporter ATP-binding protein 1, HAAT family (TC 3.A.1.4.-) [K01995]
- CLS_26560: amino acid/amide ABC transporter ATP-binding protein 2, HAAT family (TC 3.A.1.4.-) [K01996]
- CLS_24250: ABC-type metal ion transport system, periplasmic component/surface antigen [K02073]
- CLS_24240: ABC-type metal ion transport system, permease component [K02072]
- CLS_24230: ABC-type metal ion transport system, ATPase component [K02071]
- CLS_16480: ABC-type oligopeptide transport system, periplasmic component [K15580]
- CLS_16490: ABC-type oligopeptide transport system, periplasmic component [K15580]
- CLS_16440: ABC-type dipeptide/oligopeptide/nickel transport systems, permease components [K15581]
- CLS_16450: ABC-type dipeptide/oligopeptide/nickel transport systems, permease components [K15582]
- CLS_14660: oligopeptide/dipeptide ABC transporter, ATP-binding protein, C-terminal domain [K15583]
- CLS_16460: oligopeptide/dipeptide ABC transporter, ATP-binding protein, C-terminal domain [K15583]
- CLS_14670: oligopeptide/dipeptide ABC transporter, ATP-binding protein, C-terminal domain [K10823]
- CLS_16470: oligopeptide/dipeptide ABC transporter, ATP-binding protein, C-terminal domain [K10823]
- CLS_03780: ABC-type dipeptide transport system, periplasmic component [K13889]
- CLS_03790: ABC-type dipeptide/oligopeptide/nickel transport systems, permease components [K13890]
- CLS_03800: ABC-type dipeptide/oligopeptide/nickel transport systems, permease components [K13891]
- CLS_17510: ABC-type metal ion transport system, periplasmic component/surface adhesin [K09815]
- CLS_17530: ABC-type Mn2+/Zn2+ transport systems, permease components [K09816]
- CLS_17520: ABC-type Mn/Zn transport systems, ATPase component [K09817; EC 7.2.2.20]
- CLS_18050: ABC-type cobalt transport system, periplasmic component [K02009]
- CLS_18060: cobalamin biosynthesis protein CbiM [K02007]
- CLS_18040: cobalt ABC transporter, permease protein CbiQ [K02008]
- CLS_18030: cobalt transport protein ATP-binding subunit [K02006]
- CLS_08510: Uncharacterized conserved protein [K03523]
- CLS_35870: Uncharacterized conserved protein [K03523]
- CLS_06350: ABC-type cobalt transport system, permease component CbiQ and related transporters [K16785]
- CLS_35240: ABC-type cobalt transport system, permease component CbiQ and related transporters [K16785]
- CLS_11650: ABC-type polysaccharide/polyol phosphate export systems, permease component [K09692]
- CLS_36450: ABC-type polysaccharide/polyol phosphate transport system, ATPase component [K09693; EC 7.5.2.4]
- CLS_29440: hypothetical protein [K19310]
- CLS_29420: ABC-type multidrug transport system, ATPase component [K19309]
- CLS_15450: cell division protein FtsX [K09811]
- CLS_15440: cell division ATP-binding protein FtsE [K09812]
- CLS_04590: ABC-type multidrug transport system, ATPase and permease components [K14698; EC 7.-.-.-]
- CLS_06380: ABC-type multidrug transport system, ATPase and permease components [K14698; EC 7.-.-.-]
- CLS_04580: ABC-type multidrug transport system, ATPase and permease components [K14699; EC 7.-.-.-]
- CLS_06390: ABC-type multidrug transport system, ATPase and permease components [K14699; EC 7.-.-.-]
- CLS_02950: ABC-type multidrug transport system, ATPase and permease components [K18887]
- CLS_20240: ABC-type multidrug transport system, ATPase and permease components [K18887]
- CLS_02960: ABC-type multidrug transport system, ATPase and permease components [K18888]
- CLS_20250: ABC-type multidrug transport system, ATPase and permease components [K18888]
- CLS_28290: ABC-type multidrug transport system, ATPase and permease components [K18888]
- CLS_11410: ATPase components of ABC transporters with duplicated ATPase domains [K19350]

## Compounds on the reference map, across all species
Orthophosphate; L-Glutamate; D-Glucose; Heme; Manganese; Glycine; Zinc cation; L-Alanine; L-Lysine; L-Aspartate; Glutathione; Sulfate; L-Arginine; L-Glutamine; L-Serine; Copper; L-Ornithine; L-Phenylalanine; Urea; Nitrite; Sucrose; sn-Glycerol 3-phosphate; D-Fructose; Oligopeptide; Dipeptide; Choline; Glycerol; Biotin; D-Ribose; L-Leucine; Putrescine; L-Histidine; myo-Inositol; N-Acetyl-D-glucosamine; L-Proline; L-Amino acid; D-Mannose; Cobalt ion; D-Xylose; L-Valine; Cellobiose; L-Threonine; Maltose; Adenosine; Lactose; Nitrate; Taurine; Riboflavin; L-Arabinose; HCO3-; Nickel; Inosine; Uridine; Spermidine; Thiosulfate; Deoxyguanosine; D-Galacturonate; Lipopolysaccharide; Thiamine; Xylitol; Guanosine; Mannitol; L-Isoleucine; 5-Aminolevulinate; Pectate; Cytidine; Carnitine; L-Cystine; Raffinose; Erythritol; Deoxyuridine; Deoxyadenosine; Betaine; D-Sorbitol; D-Methionine; Phospholipid; Deoxycytidine; Choline sulfate; Cyclomaltodextrin; alpha,alpha-Trehalose; Orthophosphoric monoester; Hydroxyproline; Inositol 1-phosphate; 4-Trimethylammoniobutanoate; 4-Amino-5-hydroxymethyl-2-methylpyrimidine; Sodium cation; Cyanate; D-Allose; Phthalate; Xylobiose; Bacitracin; Chitobiose; Nopaline; D-Rhamnose; Xanthosine; Lipoprotein; Maltotriose; Maltodextrin; Oleandomycin; Isomaltotriose; Digalacturonate; 2-Aminoethylphosphonate; Galactose oligosaccharide; Methyl beta-D-galactoside; (E)-4-(Trimethylammonio)but-2-enoate; Octopine; Ciprofloxacin; Melibiose; Deoxyinosine; Vitamin B12; Fe(III)hydroxamate; Fe(III)dicitrate; Fe-enterobactin; Molybdate; Norfloxacin; Capsular polysaccharide; Lipo-oligosaccharide; Teichoic acid; Hemine; Sparfloxacin; Moxifloxacin; Polymyxin B; Colistin sulfate; Fe2+; Fe3+; Alkanesulfonate; Coelichelin; AI-2; Mannopine; Nickel(2+); N-Formyl-4-amino-5-aminomethyl-2-methylpyrimidine; alpha-1,5-L-Arabinobiose; alpha-1,5-L-Arabinotriose; alpha-1,5-L-Arabinotetraose; Aldotetraouronic acid; Tungstate; D-Galactofuranose; S-Methyl-L-cysteine; Maltotetraose

The pathway described above: ABC transporters - Clostridium cf. saccharolyticum K10
KEGG pathway cso02010
Class: Environmental Information Processing > Membrane transport

The ATP-binding cassette (ABC) transporters form one of the largest known protein families, and are widespread in bacteria, archaea, and eukaryotes. They couple ATP hydrolysis to active transport of a wide variety of substrates such as ions, sugars, lipids, sterols, peptides, proteins, and drugs. The structure of a prokaryotic ABC transporter usually consists of three components; typically two integral membrane proteins each having six transmembrane segments, two peripheral proteins that bind and hydrolyze ATP, and a periplasmic (or lipoprotein) substrate-binding protein. Many of the genes for the three components form operons as in fact observed in many bacterial and archaeal genomes. On the other hand, in a typical eukaryotic ABC transporter, the membrane spanning protein and the ATP-binding protein are fused, forming a multi-domain protein with the membrane-spanning domain (MSD) and the nucleotide-binding domain (NBD).
